One subsystem of EMBL GEMs Sulfuricella denitrificans skB26, a genome-scale metabolic model of Sulfuricella denitrificans skB26: 3 reactions and 4 genes.
The model file names no subsystems; reactions are grouped by the subsystem or pathway that their identifiers have in BiGG, VMH, KEGG or MetaCyc, so a group may be only a fragment of its pathway.

reaction | equation | compartment | EC | gene rule | PMID
Pyruvate carboxylase | ATP + Bicarbonate + Pyruvate → ADP + H+ + Oxaloacetate + Phosphate | cytosol | 6.4.1.1 | WP_009205682.1 | -
Pyruvate dehydrogenase (dihydrolipoamide dehydrogenase) reversible | Nicotinamide adenine dinucleotide + Dihydrolipoamide → H+ + Nicotinamide adenine dinucleotide - reduced + Lipoamide | cytosol | 1.8.1.4 | WP_009205719.1 or WP_009207536.1 | -
Oxoglutarate dehydrogenase (lipoamide) | 2-Oxoglutarate + H+ + Lipoamide ⇌ CO2 + S Succinyldihydrolipoamide | cytosol | 1.2.4.2 | WP_084607583.1 | -

Subsystem: TCA cycle